Pyridoxine 5'-phosphate biosynthesis in Aliidiomarina soli

Class: Cofactor biosynthesis. Proteins placed by automatic annotation (unreviewed entries).

Sub-pathway: pyridoxine 5'-phosphate from D-erythrose 4-phosphate
Step 2 of 5: 4-phosphoerythronate dehydrogenase (EC 1.1.1.290). Genes: pdxB (CWE14_00190, A0A432WL04)
  4-phospho-D-erythronate + NAD(+) = (R)-3-hydroxy-2-oxo-4-phosphooxybutanoate + NADH + H(+) [RHEA:18829]
Step 3 of 5: phosphoserine transaminase (EC 2.6.1.52). Genes: serC (CWE14_03270, A0A432WMV9)
  4-(phosphooxy)-L-threonine + 2-oxoglutarate = (R)-3-hydroxy-2-oxo-4-phosphooxybutanoate + L-glutamate [RHEA:16573]
  O-phospho-L-serine + 2-oxoglutarate = 3-phosphooxypyruvate + L-glutamate [RHEA:14329]
Step 4 of 5: 4-hydroxythreonine-4-phosphate dehydrogenase (EC 1.1.1.262). Genes: pdxA (CWE14_11100, A0A432WDU0)
  4-(phosphooxy)-L-threonine + NAD(+) = 3-amino-2-oxopropyl phosphate + CO2 + NADH [RHEA:32275]
Step 5 of 5: pyridoxine 5'-phosphate synthase (EC 2.6.99.2). Genes: pdxJ (CWE14_01705, A0A432WM28)
  3-amino-2-oxopropyl phosphate + 1-deoxy-D-xylulose 5-phosphate = pyridoxine 5'-phosphate + phosphate + 2 H2O + H(+) [RHEA:15265]
